One subsystem of Path2Models BMID000000141038, a genome-scale metabolic model of Frankia symbiont subsp. Datisca glomerata: 31 reactions and 42 genes.
The model assigns no subsystems; reactions are grouped by the KEGG pathway of their KEGG reaction, so a group may be only a fragment of its pathway. Arrows are two-way because the pipeline did not curate directions.

reaction | equation | compartment | EC | gene rule | PMID
L-serine hydro-lyase (adding homocysteine; L-cystathionine-forming) | H2O + L-cystathionine dizwitterion <=> homocysteine zwitterion + L-serine | intracellular | 4.2.1.22 | FsymDg_0714 or MetaCyc_GHLT_728_MONOMER | -
5-Methyltetrahydrofolate:L-homocysteine S-methyltransferase | L-methionine zwitterion + (6S)-5,6,7,8-tetrahydrofolate <=> homocysteine zwitterion + 5-methyltetrahydrofolate(2-) | intracellular | 2.1.1.13, 2.1.1.14 | FsymDg_2275 or MetaCyc_GHLT_2292_MONOMER | -
S-Adenosyl-L-homocysteine hydrolase | S-adenosyl-L-homocysteine + H2O <=> homocysteine zwitterion + adenosine | intracellular | 3.3.1.1 | FsymDg_1096 or MetaCyc_GHLT_1112_MONOMER | -
O-acetyl-L-homoserine:hydrogen sulfide S-(3-amino-3-carboxypropyl)transferase | O-acetyl-L-homoserine zwitterion + hydrogen sulfide <=> homocysteine zwitterion + acetate | intracellular | 2.5.1.49, 4.2.99.10, 4.2.99.8 | FsymDg_1994 or FsymDg_3574 or MetaCyc_GHLT_3602_MONOMER | -
O3-acetyl-L-serine:hydrogen-sulfide 2-amino-2-carboxyethyltransferase | acetate + L-cysteine zwitterion <=> O-acetyl-L-serine zwitterion + hydrogen sulfide | intracellular | 2.5.1.47, 2.5.1.49, 2.5.1.65, 4.2.99.8 | FsymDg_1244 or MetaCyc_GHLT_728_MONOMER or MetaCyc_GHLT_1261_MONOMER or MetaCyc_GHLT_2012_MONOMER or MetaCyc_GHLT_3602_MONOMER | -
O3-Acetyl-L-serine acetate-lyase (adding hydrogen sulfide) | H(+) + S-sulfo-L-cysteine + acetate <=> trioxidosulfanidosulfate(1-) + O-acetyl-L-serine zwitterion | intracellular | 2.5.1.47, 2.5.1.48 | FsymDg_1244 or MetaCyc_GHLT_728_MONOMER or MetaCyc_GHLT_1261_MONOMER or MetaCyc_GHLT_2012_MONOMER or MetaCyc_GHLT_3602_MONOMER | -
acetyl-CoA:L-serine O-acetyltransferase | CoA + O-acetyl-L-serine zwitterion <=> acetyl-CoA(4-) + L-serine | intracellular | 2.3.1.30 | - | -
Acetyl-CoA:L-homoserine O-acetyltransferase | CoA + O-acetyl-L-homoserine zwitterion <=> acetyl-CoA(4-) + L-homoserine zwitterion | intracellular | 2.3.1.31 | FsymDg_3573 or MetaCyc_GHLT_3601_MONOMER | -
L-Homoserine:NAD+ oxidoreductase | H(+) + NADH(2-) + L-aspartate 4-semialdehyde <=> L-homoserine zwitterion + NAD(+) | intracellular | 1.1.1.3 | FsymDg_3861 | -
L-homoserine:NADP+ oxidoreductase | H(+) + L-aspartate 4-semialdehyde + NADPH <=> L-homoserine zwitterion + NADP(+) | intracellular | 1.1.1.3 | FsymDg_3861 or MetaCyc_GHLT_3891_MONOMER | -
L-Aspartate-4-semialdehyde:NADP+ oxidoreductase (phosphorylating) | H(+) + 4-phosphonato-L-aspartic acid(2-) + NADPH <=> L-aspartate 4-semialdehyde + NADP(+) + phosphate | intracellular | 1.2.1.11 | FsymDg_0584 or MetaCyc_GHLT_594_MONOMER | -
3-Mercaptopyruvate:cyanide sulfurtransferase | pyruvate + trioxidosulfanidosulfate(1-) <=> 3-mercaptopyruvate + HSO(3)(-) | intracellular | 2.8.1.2 | FsymDg_1738 or FsymDg_4088 | -
O-acetyl-L-homoserine acetate-lyase (L-homocysteine forming) | H(+) + thioredoxin + trioxidosulfanidosulfate(1-) + O-acetyl-L-homoserine zwitterion <=> homocysteine zwitterion + thioredoxin disulfide + acetate + HSO(3)(-) | intracellular | 2.5.1.49 | FsymDg_1994 or FsymDg_3574 | -
S-Adenosyl-L-methionine:L-homocysteine S-methyltransferase | H(+) + S-adenosyl-L-homocysteine + L-methionine zwitterion <=> homocysteine zwitterion + S-adenosyl-L-methionine | intracellular | 2.1.1.-, 2.1.1.10 | FsymDg_2275 | -
ATP:L-methionine S-adenosyltransferase | H2O + ATP + L-methionine zwitterion <=> diphosphate(3-) + S-adenosyl-L-methionine + phosphate | intracellular | 2.5.1.6 | FsymDg_0436 or FsymDg_3309 or MetaCyc_GHLT_446_MONOMER or MetaCyc_GHLT_3336_MONOMER | -
S-adenosyl-L-methionine methylthioadenosine-lyase (1-aminocyclopropane-1-carboxylate-forming) | H(+) + 1-aminocyclopropanecarboxylic acid zwitterion + 5'-S-methyl-5'-thioadenosine <=> S-adenosyl-L-methionine | intracellular | 4.4.1.14 | MetaCyc_GHLT_645_MONOMER | -
Trimethylaminoacetate:L-homosysteine S-methyltransferase | homocysteine zwitterion + betaine <=> N,N-dimethylglycine zwitterion + L-methionine zwitterion | intracellular | 2.1.1.5 | FsymDg_2275 | -
L-methionine methanethiol-lyase (deaminating;2-oxobutanoate-forming) | H2O + L-methionine zwitterion <=> NH4(+) + 2-oxobutanoate + methanethiol | intracellular | 4.4.1.11 | FsymDg_2245 | -
L-cystathionine cysteine-lyase (deaminating; 2-oxobutanoate-forming) | H2O + L-cystathionine dizwitterion <=> NH4(+) + 2-oxobutanoate + L-cysteine zwitterion | intracellular | 4.4.1.1 | MetaCyc_GHLT_727_MONOMER | -
L-Cysteine:oxygen oxidoreductase | H(+) + 3-sulfino-L-alanine <=> dioxygen + L-cysteine zwitterion | intracellular | 1.13.11.20 | MetaCyc_GHLT_2210_MONOMER | -
L-Cysteine hydrogen-sulfide-lyase (deaminating; pyruvate-forming) | H2O + L-cysteine zwitterion <=> H(+) + NH4(+) + pyruvate + hydrogen sulfide | intracellular | 4.1.99.1, 4.4.1.1, 4.4.1.8 | MetaCyc_GHLT_727_MONOMER | -
1,2-dihydroxy-5-(methylthio)pent-1-en-3-one:oxygen oxidoreductase (formate-forming) | H(+) + 4-methylthio-2-oxobutanoate + formate <=> dioxygen + 1,2-dihydroxy-3-keto-5-methylthiopentene | intracellular | 1.13.11.54 | FsymDg_0432 or MetaCyc_GHLT_442_MONOMER | -
1,2-dihydroxy-5-(methylthio)pent-1-en-3-one:oxygen oxidoreductase (formate- and CO-forming) | H(+) + dioxygen + 1,2-dihydroxy-3-keto-5-methylthiopentene <=> H(+) + 3-(methylthio)propionate + carbon monoxide(1+) + formate | intracellular | 1.13.11.53 | FsymDg_0432 | -
2-hydroxy-5-(methylthio)-3-oxopent-1-enyl phosphate phosphohydrolase | H2O + 5-(methylsulfanyl)-2,3-dioxopentyl phosphate(2-) <=> H(+) + 1,2-dihydroxy-3-keto-5-methylthiopentene + phosphate | intracellular | 3.1.3.77, 3.1.3.87 | FsymDg_0433 or MetaCyc_GHLT_443_MONOMER | -
5-Methyltetrahydropteroyltri-L-glutamate:L-homocysteine S-methyltransferase | homocysteine zwitterion + 5-methyltetrahydropteroyltri-L-glutamate(4-) <=> tetrahydropteroyltri-L-glutamate(4-) + L-methionine zwitterion | intracellular | 2.1.1.14 | FsymDg_2275 or MetaCyc_GHLT_3805_MONOMER | -
S-(5-deoxy-D-ribos-5-yl)-L-homocysteine homocysteine-lyase [(4S)-4,5-dihydroxypentan-2,3-dione-forming] | homocysteine zwitterion + (S)-4,5-dihydroxypentane-2,3-dione <=> S-(5-deoxy-D-ribos-5-yl)-L-homocysteine zwitterion | intracellular | 4.4.1.21 | - | -
S-Adenosyl-L-homocysteine homocysteinylribohydrolase | adenine + S-(5-deoxy-D-ribos-5-yl)-L-homocysteine zwitterion <=> S-adenosyl-L-homocysteine + H2O | intracellular | 3.2.2.9 | MetaCyc_GHLT_1492_MONOMER | -
ATP:L-aspartate 4-phosphotransferase | ATP + L-aspartate(1-) <=> 4-phosphonato-L-aspartic acid(2-) + ADP | intracellular | 2.7.2.4 | FsymDg_0585 or MetaCyc_GHLT_595_MONOMER | -
S-methyl-5-thio-D-ribulose-1-phosphate hydro-lyase | H2O + 5-(methylsulfanyl)-2,3-dioxopentyl phosphate(2-) <=> S-methyl-5-thio-D-ribulose 1-phosphate(2-) | intracellular | 4.2.1.109 | FsymDg_0435 or MetaCyc_GHLT_445_MONOMER | -
5-Methylthio-5-deoxy-D-ribose-1-phosphate ketol-isomerase | S-methyl-5-thio-alpha-D-ribose 1-phosphate(2-) <=> S-methyl-5-thio-D-ribulose 1-phosphate(2-) | intracellular | 5.3.1.23 | FsymDg_0434 or MetaCyc_GHLT_444_MONOMER | -
L-cysteate:2-oxoglutarate aminotransferase | 2-oxoglutarate + L-cysteate(1-) <=> 3-sulfonatopyruvate(2-) + L-glutamate | intracellular | 2.6.1.1 | MetaCyc_GHLT_4010_MONOMER or MetaCyc_GHLT_4503_MONOMER | -

Genes: FsymDg_0714, MetaCyc_GHLT_728_MONOMER, FsymDg_0585, MetaCyc_GHLT_595_MONOMER, FsymDg_0584, MetaCyc_GHLT_594_MONOMER, FsymDg_3861, MetaCyc_GHLT_3891_MONOMER, FsymDg_0432, MetaCyc_GHLT_442_MONOMER, FsymDg_0435, MetaCyc_GHLT_445_MONOMER, FsymDg_0434, MetaCyc_GHLT_444_MONOMER, FsymDg_2275, MetaCyc_GHLT_2292_MONOMER, FsymDg_0436, FsymDg_3309, MetaCyc_GHLT_446_MONOMER, MetaCyc_GHLT_3336_MONOMER, FsymDg_1096, MetaCyc_GHLT_1112_MONOMER, FsymDg_2245, FsymDg_0433, MetaCyc_GHLT_443_MONOMER, FsymDg_1244, MetaCyc_GHLT_1261_MONOMER, MetaCyc_GHLT_2012_MONOMER, MetaCyc_GHLT_3602_MONOMER, FsymDg_1738, FsymDg_4088, FsymDg_3573, MetaCyc_GHLT_3601_MONOMER, FsymDg_1994, FsymDg_3574, MetaCyc_GHLT_3805_MONOMER, MetaCyc_GHLT_4010_MONOMER, MetaCyc_GHLT_4503_MONOMER, MetaCyc_GHLT_2210_MONOMER, MetaCyc_GHLT_727_MONOMER, MetaCyc_GHLT_1492_MONOMER, MetaCyc_GHLT_645_MONOMER

Subsystem: Cysteine and methionine metabolism